Cronobacter malonaticus MOD1-CQ62
=================================

Carbohydrate-active enzymes of this genome, by CAZy family (locus or protein name [GenBank protein]).
Taxonomy ID: 413503
Lineage: cellular organisms; Bacteria; Pseudomonadati; Pseudomonadota; Gammaproteobacteria; Enterobacterales; Enterobacteriaceae; Cronobacter
Glycoside Hydrolases (GH) in 70 proteins; GlycosylTransferases (GT) in 49 proteins; Polysaccharide Lyases (PL) in 1 proteins; Carbohydrate Esterases (CE) in 3 proteins; Carbohydrate-Binding Modules (CBM) in 12 proteins

GH1
  QMS61_021350 [XSF81999.1]
  QMS61_002720 [XSF80342.1]
  QMS61_009150 [XSF81519.1]
  QMS61_006735 [XSF81079.1]
  QMS61_016675 [XSF79021.1]
  QMS61_016510 [XSF78991.1]
  QMS61_006740 [XSF81080.1]
GH2
  QMS61_018295 (LacZ) [XSF79321.1]
  QMS61_010055 [XSF81813.1]
  QMS61_018325 (LacZ) [XSF79327.1]
  QMS61_004380 [XSF80646.1]
GH3
  QMS61_008120 (NagZ) [XSF81334.1]
  QMS61_008770 [XSF81454.1]
  QMS61_013265 (BglX) [XSF78393.1]
GH4
  QMS61_020880 [XSF79806.1]
  QMS61_008730 [XSF81446.1]
  QMS61_015200 [XSF81855.1]
GH8
  QMS61_020010 (BcsZ) [XSF79647.1]
GH13
  QMS61_010805 [XSF77949.1]
  QMS61_005975 [XSF80941.1]
  QMS61_009755 [XSF81635.1]
  QMS61_005980 [XSF80942.1]
  QMS61_000700 [XSF79993.1]
  QMS61_017620 (TreC) [XSF79197.1]
  QMS61_021250 (TreY) [XSF81979.1]
GH15
  QMS61_004480 [XSF80666.1]
GH18+CBM5
  QMS61_003140 [XSF80419.1]
GH19+CBM73
  QMS61_003910 [XSF80564.1]
GH20
  QMS61_006230 [XSF80985.1]
GH23
  QMS61_003000 (SltY) [XSF80394.1]
  QMS61_011470 (EmtA) [XSF78068.1]
  QMS61_004185 [XSF80609.1]
  QMS61_014245 [XSF78579.1]
  QMS61_017345 (MltC) [XSF81870.1]
  QMS61_015350 (MltF) [XSF78787.1]
GH23+CBM50+CBM50
  QMS61_004045 (MltD) [XSF80585.1]
GH24
  QMS61_012930 [XSF78332.1]
  QMS61_002480 [XSF80302.1]
  QMS61_014360 [XSF78601.1]
GH31
  QMS61_000690 (YicI) [XSF79991.1]
  QMS61_006900 [XSF81110.1]
  QMS61_000195 [XSF79894.1]
GH32
  QMS61_002180 [XSF80243.1]
GH36
  QMS61_020340 [XSF79709.1]
GH37
  QMS61_011450 (TreA) [XSF78064.1]
  QMS61_010060 [XSF81688.1]
GH42
  QMS61_002675 [XSF80333.1]
GH43
  QMS61_003575 [XSF80502.1]
GH51
  QMS61_009505 [XSF81588.1]
GH53
  QMS61_002670 [XSF80332.1]
GH65
  QMS61_010770 [XSF77942.1]
GH73
  QMS61_007980 (FlgJ) [XSF81307.1]
GH77
  QMS61_019565 (MalQ) [XSF79559.1]
GH88
  QMS61_007080 [XSF81144.1]
GH102
  QMS61_016370 (MltA) [XSF78966.1]
GH103
  QMS61_016040 (MltB) [XSF78903.1]
GH105
  QMS61_011980 [XSF78162.1]
GH108
  QMS61_020715 (TssI) [XSF79774.1]
  QMS61_003130 [XSF80417.1]
GH154
  QMS61_007090 [XSF81146.1]
GH186
  QMS61_007830 (MdoG) [XSF81796.1]
  QMS61_010450 [XSF77878.1]
GHnc
  QMS61_018465 [XSF79354.1]
  QMS61_020865 [XSF79803.1]
  QMS61_000705 [XSF79994.1]
GT1
  QMS61_017260 [XSF79127.1]
GT2
  QMS61_012755 [XSF78299.1]
  QMS61_012830 (WcaE) [XSF78314.1]
  QMS61_012850 (WcaA) [XSF78317.1]
  QMS61_004205 [XSF80613.1]
  QMS61_000410 [XSF79937.1]
  QMS61_020020 (BcsA) [XSF79649.1]
  QMS61_000395 [XSF79934.1]
  QMS61_005650 [XSF80887.1]
  QMS61_000480 [XSF79950.1]
  QMS61_012730 [XSF78294.1]
  QMS61_000620 [XSF79978.1]
  QMS61_002965 [XSF80387.1]
  QMS61_010025 [XSF81682.1]
  QMS61_007835 (MdoH) [XSF81279.1]
GT4
  QMS61_012840 (WcaC) [XSF78316.1]
  QMS61_000420 [XSF79938.1]
  QMS61_012805 (WcaI) [XSF78309.1]
  QMS61_000435 [XSF79941.1]
  QMS61_012775 (WcaL) [XSF78303.1]
  QMS61_000445 [XSF79943.1]
  QMS61_000415 [XSF81740.1]
GT5
  QMS61_019615 (GlgA) [XSF79569.1]
GT9
  QMS61_000450 (RfaC) [XSF79944.1]
  QMS61_000405 [XSF79936.1]
  QMS61_000455 (RfaF) [XSF79945.1]
  QMS61_000425 (RfaQ) [XSF79939.1]
GT14
  QMS61_012735 [XSF78295.1]
GT19
  QMS61_003890 (LpxB) [XSF80560.1]
GT20
  QMS61_019880 [XSF79621.1]
  QMS61_012090 (OtsA) [XSF78183.1]
GT26
  QMS61_001055 (WecG) [XSF81746.1]
GT28
  QMS61_003440 (MurG) [XSF80477.1]
GT30
  QMS61_000400 (WaaA) [XSF79935.1]
GT35
  QMS61_019610 (GlgP) [XSF79568.1]
  QMS61_019570 (MalP) [XSF79560.1]
GT41
  QMS61_012310 [XSF78220.1]
GT51
  QMS61_019465 (MrcA) [XSF79539.1]
  QMS61_001835 (MtgA) [XSF80179.1]
  QMS61_003740 (MrcB) [XSF80531.1]
  QMS61_015185 (PbpC) [XSF78755.1]
GT56
  QMS61_001045 [XSF80049.1]
GT107+GT107
  QMS61_002980 [XSF80390.1]
GT112
  QMS61_008850 [XSF81468.1]
GT119
  QMS61_006055 (MrdB) [XSF80957.1]
  QMS61_003435 (FtsW) [XSF80476.1]
GT120
  QMS61_001050 (WzyE) [XSF80050.1]
GT121
  QMS61_017770 [XSF79226.1]
  QMS61_000440 [XSF79942.1]
PL22
  QMS61_016575 [XSF79004.1]
CE8
  QMS61_006595 [XSF81051.1]
CE9
  QMS61_006200 (NagA) [XSF80979.1]
CE11
  QMS61_003470 (LpxC) [XSF80483.1]
CBM34+GH13
  QMS61_004795 (MalZ) [XSF80727.1]
CBM48+GH13
  QMS61_021255 (GlgX) [XSF81980.1]
  QMS61_019625 (GlgX) [XSF79571.1]
  QMS61_021245 (TreZ) [XSF81978.1]
CBM50
  QMS61_011930 (LysM) [XSF78153.1]
  QMS61_011855 (MepM) [XSF78139.1]
  QMS61_016130 (NlpD) [XSF78920.1]
  QMS61_016610 (ActS) [XSF79010.1]
CBMnc+GH13
  QMS61_019630 (GlgB) [XSF79572.1]